inosine 5'-phosphate degradation in Scytosiphon promiscuus
Subsystem of fwgem Scytosiphon promiscuus MALE, a genome-scale metabolic model of Scytosiphon promiscuus. It holds 3 reactions and 13 genes.

1. IMP:NAD+ oxidoreductase (IMP-DEHYDROG-RXN)
   IMP + H2O + NAD+ ⇌ XMP + NADH + H+  (cytosol)
   Genes: (S_promiscuus_M_contig18_4083_1) or (S_promiscuus_M_contig46_13893_1) or (S_promiscuus_M_contig38_11551_1)

2. Xanthosine 5'-phosphate phosphohydrolase (XMPXAN-RXN)
   XMP + H2O → xanthosine + phosphate  (cytosol)
   Genes: (S_promiscuus_M_contig20_5703_1) or (S_promiscuus_M_contig2_5062_1) or (S_promiscuus_M_contig23_6776_1) or (S_promiscuus_M_contig51_15154_1) or (S_promiscuus_M_contig11_1736_1) or (S_promiscuus_M_contig5_14497_1)

3. xanthine:NAD+ oxidoreductase (RXN0-901)
   xanthine + NAD+ + H2O ⇌ urate + NADH + H+  (cytosol)
   Genes: (S_promiscuus_M_contig17_3794_1 and S_promiscuus_M_contig17_3793_1) or (S_promiscuus_M_contig23_6761_1 and S_promiscuus_M_contig8_18235_1) or (S_promiscuus_M_contig17_3793_1)

Genes: S_promiscuus_M_contig18_4083_1, S_promiscuus_M_contig46_13893_1, S_promiscuus_M_contig38_11551_1, S_promiscuus_M_contig17_3794_1, S_promiscuus_M_contig17_3793_1, S_promiscuus_M_contig23_6761_1, S_promiscuus_M_contig8_18235_1, S_promiscuus_M_contig20_5703_1, S_promiscuus_M_contig2_5062_1, S_promiscuus_M_contig23_6776_1, S_promiscuus_M_contig51_15154_1, S_promiscuus_M_contig11_1736_1, S_promiscuus_M_contig5_14497_1